Glutathione metabolism in Mycobacterium decipiens

Class: Sulfur metabolism. Proteins placed by automatic annotation (unreviewed entries).

Member: gamma-glutamyltransferase (EC 2.3.2.2); glutathione gamma-glutamate hydrolase (EC 3.4.19.13). Genes: B8W66_18570 (A0A1X2LR72)
  an N-terminal (5-L-glutamyl)-[peptide] + an alpha-amino acid = 5-L-glutamyl amino acid + an N-terminal L-alpha-aminoacyl-[peptide] [RHEA:23904]
  glutathione + H2O = L-cysteinylglycine + L-glutamate [RHEA:28807]
  an S-substituted glutathione + H2O = an S-substituted L-cysteinylglycine + L-glutamate [RHEA:59468]
